A KEGG organism pathway
Organism: Limosilactobacillus oris (Prokaryotes > Bacteria > Bacilli > Limosilactobacillus)
Projected from a reference pathway through KEGG orthologs, so not all of it need apply to this organism.

Reactions
* 4-Methylbenzyl alcohol => p-Tolualdehyde. 4-Methylbenzyl alcohol + NAD+ <=> p-Tolualdehyde + NADH + H+ (R05282, EC 1.1.1.90). Catalysed by aryl-alcohol dehydrogenase: AYI71_04690.
* 2-Methylbenzyl alcohol => 2-Methylbenzaldehyde. 2-Methylbenzyl alcohol + NAD+ <=> 2-Methylbenzaldehyde + NADH + H+ (R05348, EC 1.1.1.90). Catalysed by aryl-alcohol dehydrogenase: AYI71_04690.
* 3-Methylbenzyl alcohol => 3-Methylbenzaldehyde. 3-Methylbenzyl alcohol + NAD+ <=> 3-Methylbenzaldehyde + NADH + H+ (R05347, EC 1.1.1.90). Catalysed by aryl-alcohol dehydrogenase: AYI71_04690.
* 2-Hydroxy-5-methyl-cis,cis-muconate <=> 2-Oxo-5-methyl-cis-muconate (R05389, EC 5.3.2.6). Catalysed by 4-oxalocrotonate tautomerase: AYI71_13310.

This pathway is Xylene degradation - Limosilactobacillus oris.
KEGG pathway lor00622
Class: Metabolism > Xenobiotics biodegradation and metabolism
